A KEGG organism pathway
Organism: Paraglaciecola sp. T6c (Prokaryotes > Bacteria > other Gammaproteobacteria > Paraglaciecola)
Genes are placed on KEGG's reference pathway by orthology. The organism may not use every step.

Reactions
1-Hydroxymethylnaphthalene => 1-Naphthaldehyde. 1-Hydroxymethylnaphthalene + NAD+ <=> 1-Naphthaldehyde + NADH + H+ (R06917, EC 1.1.1.1). Catalysed by S-(hydroxymethyl)glutathione dehydrogenase / alcohol dehydrogenase: Patl_1438, Patl_1829; alcohol dehydrogenase: Patl_1481.
(2-Naphthyl)methanol => 2-Naphthaldehyde. (2-Naphthyl)methanol + NAD+ <=> 2-Naphthaldehyde + NADH + H+ (R06927, EC 1.1.1.1). Catalysed by S-(hydroxymethyl)glutathione dehydrogenase / alcohol dehydrogenase: Patl_1438, Patl_1829; alcohol dehydrogenase: Patl_1481.

Name of this pathway: Naphthalene degradation - Paraglaciecola sp. T6c
KEGG pathway pat00626
Class: Metabolism > Xenobiotics biodegradation and metabolism
